# Chromatin organisation > organelle machinery > plastid nucleoid-associated activities > regulatory protein (TCP34)

Organism: Oryza alta
Source: MapMan bin assignment (PLAZA 5.0)

Genes assigned to this bin (2):
- GWHGAZTO024747
- GWHGAZTO074850

Identifier: 12.6.2.2
Parent bin: Chromatin organisation > organelle machinery > plastid nucleoid-associated activities
